Organism: Manihot esculenta
Source: MapMan bin assignment (MapMan store resource 540)

Genes assigned to this bin (1):
- LOC110620436 (multifunctional methyltransferase subunit TRM112 homolog A)

MapMan bin: RNA processing > RNA modification > tRNA maturation > tRNA methylation > TRM9-TRM112 tRNA uridine-methyltransferase complex > component TRM112
Identifier: 16.2.4.12.4.2
Parent bin: RNA processing > RNA modification > tRNA maturation > tRNA methylation > TRM9-TRM112 tRNA uridine-methyltransferase complex
